# Cell cycle organisation > cytokinesis > phragmoplast microtubule organization > phragmoplast integrity regulator (Kinesin-12)

Organism: Daucus carota
Source: MapMan bin assignment (PLAZA 5.0)

Genes assigned to this bin (3):
- DCAR_001040
- DCAR_022068
- DCAR_030431

Identifier: 13.4.3.7
Parent bin: Cell cycle organisation > cytokinesis > phragmoplast microtubule organization
